Organism: Hymenobacter edaphi. Proteins placed by automatic annotation (unreviewed entries).

Sub-pathway: FAD from FMN
Step 1 of 1: FAD synthase (EC 2.7.7.2); riboflavin kinase (EC 2.7.1.26). Genes: DLM85_16865 (A0A328BJR4)
  FMN + ATP + H(+) = FAD + diphosphate [RHEA:17237]
  riboflavin + ATP = FMN + ADP + H(+) [RHEA:14357]

Pathway: FAD biosynthesis (cofactor biosynthesis) in Hymenobacter edaphi.
